Organism: Pangasianodon hypophthalmus. Proteins placed by automatic annotation (unreviewed entries).

Sub-pathway: UDP-alpha-D-glucuronate from UDP-alpha-D-glucose
Step 1 of 1: UDP-glucose 6-dehydrogenase (EC 1.1.1.22). Genes: PHYPO_G00166530 (A0A5N5JKL7)
  UDP-alpha-D-glucose + 2 NAD(+) + H2O = UDP-alpha-D-glucuronate + 2 NADH + 3 H(+) [RHEA:23596]

Pathway: UDP-alpha-D-glucuronate biosynthesis (nucleotide-sugar biosynthesis) in Pangasianodon hypophthalmus.
